Gut microbiome atlas model msp_0114: Pyrimidine metabolism
Organism: Bacteroides coprophilus (metagenomic species pangenome msp_0114)
58 reactions.
The model file names no subsystems; reactions are grouped by the subsystem or pathway that their identifiers have in BiGG, VMH, KEGG or MetaCyc, so a group may be only a fragment of its pathway.

1. rxn00107, EC 2.7.4.6
   ATP + 2'-Deoxy-5-hydroxymethylcytidine-5'-diphosphate <-> ADP + 2'-Deoxy-5-hydroxymethylcytidine-5'-triphosphate  (cytosol)

2. ATP:nucleoside-diphosphate phosphatransferase (rxn00117), EC 2.7.4.6
   ATP + UDP <-> ADP + UTP  (cytosol)

3. UTP:cytidine 5'-phosphotransferase (rxn00368), EC 2.7.1.48
   UTP + Cytidine -> UDP + CMP  (cytosol)

4. UTP:ammonia ligase(ADP-forming) (rxn00410), EC 6.3.4.2
   ATP + NH3 + UTP <-> ADP + Phosphate + CTP + 2 H+  (cytosol)

5. CTP pyrophosphohydrolase (rxn00367), EC 3.6.1.8
   H2O + CTP -> PPi + CMP  (cytosol)

6. ATP:nucleoside-diphosphate phosphatransferase (rxn00409), EC 2.7.4.6
   ATP + CDP <-> ADP + CTP  (cytosol)

7. UTP:ammonia ligase(ADP-forming) (rxn00412), EC 6.3.4.2
   H2O + ATP + L-Glutamine + UTP -> ADP + Phosphate + L-Glutamate + CTP + 2 H+  (cytosol)

8. Uridine triphosphate pyrophosphohydrolase (rxn00463), EC 3.6.1.8, 3.6.1.19
   H2O + UTP -> PPi + UMP  (cytosol)

9. ATP:nucleoside-phosphate phosphotransferase (rxn00119), EC 2.7.4.4, 2.7.4.14, 2.7.4.22, 2.7.4.-
   ATP + UMP <-> ADP + UDP  (cytosol)

10. Uridine 5'-monophosphate phosphohydrolase (rxn00708), EC 3.1.3.5, 3.1.3.5
   H2O + UMP -> Phosphate + H+ + Uridine  (cytosol)

11. ATP:uridine 5'-phosphotransferase (rxn00709), EC 2.7.1.48
   ATP + Uridine -> ADP + UMP  (cytosol)

12. Orotidine-5'-phosphate carboxy-lyase (rxn00710), EC 4.1.1.23
   H+ + Orotidylic acid <-> CO2 + UMP  (cytosol)

13. UTP:uridine 5'-phosphotransferase (rxn00712), EC 2.7.1.48
   UTP + Uridine -> UDP + UMP  (cytosol)

14. GTP:uridine 5'-phosphotransferase (rxn00713), EC 2.7.1.48
   GTP + Uridine -> GDP + UMP  (cytosol)

15. ITP:uridine 5'-phosphotransferase (rxn00715), EC 2.7.1.48
   ITP + Uridine -> IDP + UMP  (cytosol)

16. Uridine:orthophosphate ribosyltransferase (rxn01366), EC 2.4.2.2, 2.4.2.3
   Phosphate + H+ + Uridine <-> Uracil + Ribose 1-phosphate  (cytosol)

17. UMP:pyrophosphate phosphoribosyltransferase (rxn00711), EC 2.4.2.9
   Uracil + PRPP -> PPi + UMP  (cytosol)

18. deoxyuridine:orthophosphate 2-deoxy-D-ribosyltransferase (rxn01799), EC 2.4.2.1, 2.4.2.4, 2.4.2.23, 2.4.2.2
   Phosphate + H+ + Deoxyuridine <-> Uracil + deoxyribose-1-phosphate  (cytosol)

19. dGTP:uridine 5'-phosphotransferase (rxn01370), EC 2.7.1.48
   dGTP + Uridine -> UMP + dGDP  (cytosol)

20. dUTP:uridine 5'-phosphotransferase (rxn01679), EC 2.7.1.48
   Uridine + dUTP -> UMP + dUDP  (cytosol)

21. ATP:nucleoside-diphosphate phosphatransferase (rxn01678), EC 2.7.4.6
   ATP + dUDP <-> ADP + dUTP  (cytosol)

22. dUTP nucleotidohydrolase (rxn01519), EC 3.6.1.19, 3.6.1.23
   H2O + dUTP -> PPi + dUMP  (cytosol)

23. 5'-nucleotidase (dUMP) (rxn01521), EC 3.1.3.5, 3.1.3.5
   H2O + dUMP -> Phosphate + H+ + Deoxyuridine  (cytosol)

24. ATP:deoxyuridine 5'-phosphotransferase (rxn01518), EC 2.7.1.21
   ATP + Deoxyuridine -> ADP + dUMP  (cytosol)

25. dUTP:cytidine 5'-phosphotransferase (rxn01706), EC 2.7.1.48
   dUTP + Cytidine -> CMP + dUDP  (cytosol)

26. Ribonucleotide reductase: UTP (rxn05236), EC 1.17.4.2
   UTP + trdrd -> H2O + dUTP + trdox  (cytosol)

27. UDPglucose pyrophosphohydrolase (rxn00212), EC 3.6.1.8, 3.6.1.9, 3.6.1.45
   H2O + UDP-glucose -> Glucose-1-phosphate + UMP  (cytosol)

28. Cytidine-5'-monophosphate phosphoribo(deoxyribo)hydrolase (rxn00362), EC 3.2.2.10
   H2O + CMP <-> ribose-5-phosphate + Cytosine  (cytosol)

29. Cytosine aminohydrolase (rxn00717), EC 3.5.4.1
   H2O + H+ + Cytosine -> NH3 + Uracil  (cytosol)

30. Cytidine-5'-monophosphate phosphohydrolase (rxn00363), EC 3.1.3.5, 3.1.3.5
   H2O + CMP -> Phosphate + H+ + Cytidine  (cytosol)

31. ATP:cytidine 5'-phosphotransferase (rxn00365), EC 2.7.1.48
   ATP + Cytidine -> ADP + CMP  (cytosol)

32. GTP:cytidine 5'-phosphotransferase (rxn00369), EC 2.7.1.48
   GTP + Cytidine -> GDP + CMP  (cytosol)

33. ITP:cytidine 5'-phosphotransferase (rxn00707), EC 2.7.1.48
   ITP + Cytidine -> CMP + IDP  (cytosol)

34. Cytidine aminohydrolase (rxn01368), EC 3.5.4.5
   H2O + H+ + Cytidine -> NH3 + Uridine  (cytosol)

35. dGTP:cytidine 5'-phosphotransferase (rxn01510), EC 2.7.1.48
   dGTP + Cytidine -> CMP + dGDP  (cytosol)

36. ATP:CMP phosphotransferase (rxn00364), EC 2.7.4.14
   ATP + CMP <-> ADP + CDP  (cytosol)

37. Carbon-dioxide:L-glutamine amido-ligase (ADP-forming, (rxn00414), EC 6.3.5.5
   H2O + 2 ATP + L-Glutamine + H2CO3 -> 2 ADP + Phosphate + L-Glutamate + H+ + Carbamoylphosphate  (cytosol)

38. Carbamoyl-phosphate:L-aspartate carbamoyltransferase (rxn01018), EC 2.1.3.2
   L-Aspartate + Carbamoylphosphate -> Phosphate + 2 H+ + N-Carbamoyl-L-aspartate  (cytosol)

39. (S)-Dihydroorotate amidohydrolase (rxn01465), EC 3.5.2.3
   H2O + S-Dihydroorotate <-> H+ + N-Carbamoyl-L-aspartate  (cytosol)

40. P1,P4-Bis(5'-nucleosyl)-tetraphosphate nucleotidohydrolase (rxn00714), EC 3.6.1.17
   H2O + UppppU -> UTP + UMP  (cytosol)

41. 5-Methylcytosine aminohydrolase (rxn01025), EC 3.5.4.1
   H2O + H+ + 5-Methylcytosine -> NH3 + Thymine  (cytosol)

42. ATP:dTMP phosphotransferase (rxn01513), EC 2.7.4.12, 2.7.4.9
   ATP + dTMP <-> ADP + dTDP  (cytosol)

43. 5,6-Dihydrouracil amidohydrolase (rxn01626), EC 3.5.2.2
   H2O + Hydrouracil -> H+ + 3-Ureidopropanoate  (cytosol)

44. N-Carbamoyl-beta-alanine amidohydrolase (rxn00654), EC 3.5.1.6
   H2O + 2 H+ + 3-Ureidopropanoate -> CO2 + NH3 + beta-Alanine  (cytosol)

45. Deoxycytidine aminohydrolase (rxn01800), EC 3.5.4.14, 3.5.4.5
   H2O + H+ + Deoxycytidine -> NH3 + Deoxyuridine  (cytosol)

46. 5,6-Dihydrothymine amidohydrolase (rxn02190), EC 3.5.2.2
   H2O + Dihydrothymine -> H+ + 3-Ureidoisobutyrate  (cytosol)

47. 3-Ureidoisobutyrate amidohydrolase (rxn03188), EC 3.5.1.6
   H2O + 2 H+ + 3-Ureidoisobutyrate -> CO2 + NH3 + 3-Aminoisobutanoate  (cytosol)

48. ATP:pseudouridine 5'-phosphotransferase (rxn02375), EC 2.7.1.83
   ATP + Pseudouridine -> ADP + Pseudouridine 5'-phosphate  (cytosol)

49. 2',3'-Cyclic UMP 3'-nucleotidohydrolase (rxn02522), EC 3.1.4.16
   H2O + 2',3'-Cyclic UMP -> 3'-UMP  (cytosol)

50. Uridine 3'-monophosphate phosphohydrolase (rxn01367), EC 3.1.3.6
   H2O + 3'-UMP -> Phosphate + H+ + Uridine  (cytosol)

51. 2',3'-Cyclic CMP 3'-nucleotidohydrolase (rxn02762), EC 3.1.4.16
   H2O + 2',3'-Cyclic CMP -> 3'-CMP  (cytosol)

52. Cytidine 3'-phosphate phosphohydrolase (rxn01704), EC 3.1.3.6
   H2O + 3'-CMP -> Phosphate + H+ + Cytidine  (cytosol)

53. TRDR (rxn05289), EC 1.6.4.5, 1.8.1.9
   NADP + trdrd -> NADPH + H+ + trdox  (cytosol)

54. 2'-Deoxyuridine 5'-diphosphate:oxidized-thioredoxin (rxn06075), EC 1.17.4.1
   UDP + trdrd -> H2O + dUDP + trdox  (cytosol)

55. (S)-Dihydroorotate:oxygen oxidoreductase (rxn01360), EC 1.3.3.1, 1.3.99.11
   O2 + S-Dihydroorotate -> H2O2 + Orotate  (cytosol)

56. (S)-Dihydroorotate:(acceptor) oxidoreductase (rxn01361), EC 1.3.1.14, 1.3.99.11, 1.3.3.2
   NADH + H+ + Orotate -> NAD + S-Dihydroorotate  (cytosol)

57. (S)-dihydroorotate:quinone oxidoreductase (rxn14299), EC 1.3.5.2
   S-Dihydroorotate + Chinone -> Orotate + Quinol  (cytosol)

58. Orotidine-5'-phosphate:pyrophosphate phosphoribosyltransferase (rxn01362), EC 2.4.2.10
   PRPP + Orotate -> PPi + Orotidylic acid  (cytosol)